Other Amino Acid Metabolism in Loktanella sediminum DSM 28715
Subsystem of EMBL GEMs Loktanella sediminum DSM 28715, a genome-scale metabolic model of Loktanella sediminum DSM 28715. It holds 3 reactions and 4 genes.
The model file names no subsystems; reactions are grouped by the subsystem or pathway that their identifiers have in BiGG, VMH, KEGG or MetaCyc, so a group may be only a fragment of its pathway.

1. Choline dehydrogenase (CHOLD), EC 1.1.1.1
   Choline + Nicotinamide adenine dinucleotide -> Betaine aldehyde + H+ + Nicotinamide adenine dinucleotide - reduced  (cytosol)
   Genes: WP_072899934.1 or WP_072901150.1 or WP_072902998.1

2. D amino acid oxidase (DALAOX), EC 1.4.3.3
   D-Alanine + H2O + O2 -> Hydrogen peroxide + Ammonium + Pyruvate  (cytosol)
   Genes: WP_072900624.1

3. G glutamyltransferase (GTMLT), EC 2.3.2.2
   L-Alanine + Reduced glutathione -> Cys-Gly + 5 L Glutamyl L alanine  (cytosol)